Pathway: Lipoic acid metabolism - Drechmeria coniospora
KEGG pathway dcon00785
Organism: Drechmeria coniospora (Eukaryotes > Fungi > Ascomycetes > Sordariomycetes)
Derived from the reference map by orthology, which does not show that the pathway is active here.
Class: Metabolism > Metabolism of cofactors and vitamins

## Pyruvate oxidation, pyruvate => acetyl-CoA (module M00307, complete in this genome)
1) Pyruvate + Thiamin diphosphate => 2-(alpha-Hydroxyethyl)thiamine diphosphate. Pyruvate + Thiamin diphosphate <=> 2-(alpha-Hydroxyethyl)thiamine diphosphate + CO2 (R00014, EC 1.2.4.1). Catalysed by pyruvate dehydrogenase E1 component subunit alpha: DCS_07800 (63720443); pyruvate dehydrogenase E1 component subunit beta: DCS_05788 (63718431).
2) 2-(alpha-Hydroxyethyl)thiamine diphosphate + Enzyme N6-(lipoyl)lysine <=> [Dihydrolipoyllysine-residue acetyltransferase] S-acetyldihydrolipoyllysine + Thiamin diphosphate (R03270, EC 1.2.4.1). Catalysed by pyruvate dehydrogenase E1 component subunit alpha: DCS_07800; pyruvate dehydrogenase E1 component subunit beta: DCS_05788.
3) [Dihydrolipoyllysine-residue acetyltransferase] S-acetyldihydrolipoyllysine => Acetyl-CoA + Enzyme N6-(dihydrolipoyl)lysine. Acetyl-CoA + Enzyme N6-(dihydrolipoyl)lysine <=> CoA + [Dihydrolipoyllysine-residue acetyltransferase] S-acetyldihydrolipoyllysine (R02569, EC 2.3.1.12). Catalysed by pyruvate dehydrogenase E2 component (dihydrolipoyllysine-residue acetyltransferase): DCS_03116 (63715759).
Alternative to steps 1-3: Pyruvate => Acetyl-CoA. Pyruvate + CoA + NAD+ <=> Acetyl-CoA + CO2 + NADH + H+ (R00209, EC 1.2.1.104). Catalysed by pyruvate dehydrogenase E1 component subunit alpha: DCS_07800; pyruvate dehydrogenase E1 component subunit beta: DCS_05788; dihydrolipoyl dehydrogenase: DCS_01842 (63714485); pyruvate dehydrogenase E2 component (dihydrolipoyllysine-residue acetyltransferase): DCS_03116.
4) Enzyme N6-(dihydrolipoyl)lysine <=> Enzyme N6-(lipoyl)lysine. Enzyme N6-(dihydrolipoyl)lysine + NAD+ <=> Enzyme N6-(lipoyl)lysine + NADH + H+ (R07618, EC 1.8.1.4). Catalysed by dihydrolipoyl dehydrogenase: DCS_01842.

## Glycine cleavage system (module M00621, complete in this genome)
1) Glycine + Lipoylprotein <=> [Protein]-S8-aminomethyldihydrolipoyllysine + CO2 (R03425, EC 1.4.4.2). Catalysed by glycine cleavage system P protein (glycine dehydrogenase): DCS_02097 (63714740).
2) [Protein]-S8-aminomethyldihydrolipoyllysine + Tetrahydrofolate <=> Dihydrolipoylprotein + 5,10-Methylenetetrahydrofolate + Ammonia (R04125, EC 2.1.2.10). Catalysed by glycine cleavage system T protein (aminomethyltransferase): DCS_07445 (63720088).
3) Dihydrolipoylprotein <=> Lipoylprotein. Dihydrolipoylprotein + NAD+ <=> Lipoylprotein + NADH + H+ (R03815, EC 1.8.1.4). Catalysed by dihydrolipoyl dehydrogenase: DCS_01842.
4) From the substrate of step 2: Glycine + Tetrahydrofolate => Ammonia + 5,10-Methylenetetrahydrofolate. Glycine + Tetrahydrofolate + NAD+ <=> 5,10-Methylenetetrahydrofolate + Ammonia + CO2 + NADH + H+ (R01221, EC 1.4.1.27). Catalysed by glycine cleavage system P protein (glycine dehydrogenase): DCS_02097; dihydrolipoyl dehydrogenase: DCS_01842; glycine cleavage system T protein (aminomethyltransferase): DCS_07445; glycine cleavage system H protein: DCS_02024 (63714667).

## Lipoic acid biosynthesis, eukaryotes, octanoyl-ACP => dihydrolipoyl-H (module M00882, complete in this genome)
1) Octanoyl-[acp] => [Glycine cleavage system H]-N6-octanoyl-L-lysine. Octanoyl-[acp] + Glycine cleavage system H <=> [Glycine cleavage system H]-N6-octanoyl-L-lysine + Acyl-carrier protein (R12428, EC 2.3.1.181). Catalysed by lipoyl(octanoyl) transferase 2: DCS_04907 (63717550).
2) [Glycine cleavage system H]-N6-octanoyl-L-lysine => Dihydrolipoylprotein. [Glycine cleavage system H]-N6-octanoyl-L-lysine + [Fe-S] cluster scaffold protein carrying a [4Fe-4S]2+ cluster + 2 S-Adenosyl-L-methionine + 2 Reduced [2Fe-2S] ferredoxin + 8 H+ <=> Dihydrolipoylprotein + [Fe-S] cluster scaffold protein + 2 Hydrogen sulfide + 4 Fe2+ + 2 L-Methionine + 2 5'-Deoxyadenosine + 2 Oxidized [2Fe-2S] ferredoxin (R12424, EC 2.8.1.8). Catalysed by lipoyl synthase: DCS_02069 (63714712).

## Further reactions
[Lipoyl-carrier protein E2]-N6-octanoyl-L-lysine => Enzyme N6-(dihydrolipoyl)lysine. [Lipoyl-carrier protein E2]-N6-octanoyl-L-lysine + [Fe-S] cluster scaffold protein carrying a [4Fe-4S]2+ cluster + 2 S-Adenosyl-L-methionine + 2 Reduced [2Fe-2S] ferredoxin + 8 H+ <=> Enzyme N6-(dihydrolipoyl)lysine + [Fe-S] cluster scaffold protein + 2 Hydrogen sulfide + 4 Fe2+ + 2 L-Methionine + 2 5'-Deoxyadenosine + 2 Oxidized [2Fe-2S] ferredoxin (R12423, EC 2.8.1.8). Catalysed by lipoyl synthase: DCS_02069.
Links Enzyme N6-(dihydrolipoyl)lysine + 2-Methylpropanoyl-CoA and [Dihydrolipoyllysine-residue (2-methylpropanoyl)transferase] S-(2-methylpropanoyl)dihydrolipoyllysine. 2-Methylpropanoyl-CoA + Enzyme N6-(dihydrolipoyl)lysine <=> CoA + [Dihydrolipoyllysine-residue (2-methylpropanoyl)transferase] S-(2-methylpropanoyl)dihydrolipoyllysine (R02662, EC 2.3.1.168). Catalysed by 2-oxoisovalerate dehydrogenase E2 component (dihydrolipoyl transacylase): DCS_07574 (63720217).
Links Enzyme N6-(dihydrolipoyl)lysine + (S)-2-Methylbutanoyl-CoA and [Dihydrolipoyllysine-residue (2-methylpropanoyl)transferase] S-(2-methylbutanoyl)dihydrolipoyllysine. (S)-2-Methylbutanoyl-CoA + Enzyme N6-(dihydrolipoyl)lysine <=> CoA + [Dihydrolipoyllysine-residue (2-methylpropanoyl)transferase] S-(2-methylbutanoyl)dihydrolipoyllysine (R03174, EC 2.3.1.168). Catalysed by 2-oxoisovalerate dehydrogenase E2 component (dihydrolipoyl transacylase): DCS_07574.
Links Enzyme N6-(dihydrolipoyl)lysine + 3-Methylbutanoyl-CoA and [Dihydrolipoyllysine-residue (2-methylpropanoyl)transferase] S-(3-methylbutanoyl)dihydrolipoyllysine. 3-Methylbutanoyl-CoA + Enzyme N6-(dihydrolipoyl)lysine <=> CoA + [Dihydrolipoyllysine-residue (2-methylpropanoyl)transferase] S-(3-methylbutanoyl)dihydrolipoyllysine (R04097, EC 2.3.1.168). Catalysed by 2-oxoisovalerate dehydrogenase E2 component (dihydrolipoyl transacylase): DCS_07574.
2-Oxoglutarate + Thiamin diphosphate => 3-Carboxy-1-hydroxypropyl-ThPP. 2-Oxoglutarate + Thiamin diphosphate <=> 3-Carboxy-1-hydroxypropyl-ThPP + CO2 (R00621, EC 1.2.4.2). Catalysed by 2-oxoglutarate dehydrogenase E1 component: DCS_06171 (63718814).
3-Carboxy-1-hydroxypropyl-ThPP + Enzyme N6-(lipoyl)lysine <=> [Dihydrolipoyllysine-residue succinyltransferase] S-succinyldihydrolipoyllysine + Thiamin diphosphate (R03316, EC 1.2.4.2). Catalysed by 2-oxoglutarate dehydrogenase E1 component: DCS_06171.
Links Thiamin diphosphate + 3-Methyl-2-oxobutanoic acid and 2-Methyl-1-hydroxypropyl-ThPP. 3-Methyl-2-oxobutanoic acid + Thiamin diphosphate <=> 2-Methyl-1-hydroxypropyl-ThPP + CO2 (R07599, EC 1.2.4.4). Catalysed by 2-oxoisovalerate dehydrogenase E1 component subunit alpha: DCS_02174 (63714817); 2-oxoisovalerate dehydrogenase E1 component subunit beta: DCS_06921 (63719564).
Links 2-Methyl-1-hydroxypropyl-ThPP + Enzyme N6-(lipoyl)lysine and Thiamin diphosphate + [Dihydrolipoyllysine-residue (2-methylpropanoyl)transferase] S-(2-methylpropanoyl)dihydrolipoyllysine. 2-Methyl-1-hydroxypropyl-ThPP + Enzyme N6-(lipoyl)lysine <=> [Dihydrolipoyllysine-residue (2-methylpropanoyl)transferase] S-(2-methylpropanoyl)dihydrolipoyllysine + Thiamin diphosphate (R07600, EC 1.2.4.4). Catalysed by 2-oxoisovalerate dehydrogenase E1 component subunit alpha: DCS_02174; 2-oxoisovalerate dehydrogenase E1 component subunit beta: DCS_06921.
Links Thiamin diphosphate + 4-Methyl-2-oxopentanoate and 3-Methyl-1-hydroxybutyl-ThPP. 4-Methyl-2-oxopentanoate + Thiamin diphosphate <=> 3-Methyl-1-hydroxybutyl-ThPP + CO2 (R07601, EC 1.2.4.4). Catalysed by 2-oxoisovalerate dehydrogenase E1 component subunit alpha: DCS_02174; 2-oxoisovalerate dehydrogenase E1 component subunit beta: DCS_06921.
Links 3-Methyl-1-hydroxybutyl-ThPP + Enzyme N6-(lipoyl)lysine and Thiamin diphosphate + [Dihydrolipoyllysine-residue (2-methylpropanoyl)transferase] S-(3-methylbutanoyl)dihydrolipoyllysine. 3-Methyl-1-hydroxybutyl-ThPP + Enzyme N6-(lipoyl)lysine <=> [Dihydrolipoyllysine-residue (2-methylpropanoyl)transferase] S-(3-methylbutanoyl)dihydrolipoyllysine + Thiamin diphosphate (R07602, EC 1.2.4.4). Catalysed by 2-oxoisovalerate dehydrogenase E1 component subunit alpha: DCS_02174; 2-oxoisovalerate dehydrogenase E1 component subunit beta: DCS_06921.
Links Thiamin diphosphate + (S)-3-Methyl-2-oxopentanoic acid and 2-Methyl-1-hydroxybutyl-ThPP. (S)-3-Methyl-2-oxopentanoic acid + Thiamin diphosphate <=> 2-Methyl-1-hydroxybutyl-ThPP + CO2 (R07603, EC 1.2.4.4). Catalysed by 2-oxoisovalerate dehydrogenase E1 component subunit alpha: DCS_02174; 2-oxoisovalerate dehydrogenase E1 component subunit beta: DCS_06921.
Links 2-Methyl-1-hydroxybutyl-ThPP + Enzyme N6-(lipoyl)lysine and Thiamin diphosphate + [Dihydrolipoyllysine-residue (2-methylpropanoyl)transferase] S-(2-methylbutanoyl)dihydrolipoyllysine. 2-Methyl-1-hydroxybutyl-ThPP + Enzyme N6-(lipoyl)lysine <=> [Dihydrolipoyllysine-residue (2-methylpropanoyl)transferase] S-(2-methylbutanoyl)dihydrolipoyllysine + Thiamin diphosphate (R07604, EC 1.2.4.4). Catalysed by 2-oxoisovalerate dehydrogenase E1 component subunit alpha: DCS_02174; 2-oxoisovalerate dehydrogenase E1 component subunit beta: DCS_06921.
[Dihydrolipoyllysine-residue succinyltransferase] S-glutaryldihydrolipoyllysine => Enzyme N6-(dihydrolipoyl)lysine + Glutaryl-CoA. Glutaryl-CoA + Enzyme N6-(dihydrolipoyl)lysine <=> CoA + [Dihydrolipoyllysine-residue succinyltransferase] S-glutaryldihydrolipoyllysine (R02571, EC 2.3.1.61). Catalysed by 2-oxoglutarate dehydrogenase E2 component (dihydrolipoamide succinyltransferase): DCS_03713 (63716356).
[Dihydrolipoyllysine-residue succinyltransferase] S-succinyldihydrolipoyllysine => Succinyl-CoA + Enzyme N6-(dihydrolipoyl)lysine. Succinyl-CoA + Enzyme N6-(dihydrolipoyl)lysine <=> CoA + [Dihydrolipoyllysine-residue succinyltransferase] S-succinyldihydrolipoyllysine (R02570, EC 2.3.1.61). Catalysed by 2-oxoglutarate dehydrogenase E2 component (dihydrolipoamide succinyltransferase): DCS_03713.
(R)-Lipoate => Lipoyl-AMP. ATP + (R)-Lipoate <=> Diphosphate + Lipoyl-AMP (R07770, EC 6.3.1.20). Catalysed by lipoate---protein ligase: DCS_08205 (63720848).
Octanoic acid => [Lipoyl-carrier protein E2]-N6-octanoyl-L-lysine. ATP + Octanoic acid + Lipoyl-carrier protein E2 <=> [Lipoyl-carrier protein E2]-N6-octanoyl-L-lysine + AMP + Diphosphate (R12429, EC 6.3.1.20). Catalysed by lipoate---protein ligase: DCS_08205.
(R)-Lipoate => Lipoylprotein. ATP + (R)-Lipoate + Glycine cleavage system H <=> Lipoylprotein + AMP + Diphosphate (R12433, EC 6.3.1.20). Catalysed by lipoate---protein ligase: DCS_08205.
Dihydrolipoate => Dihydrolipoyl-AMP. ATP + Dihydrolipoate <=> Dihydrolipoyl-AMP + Diphosphate (R12434). Catalysed by lipoate---protein ligase: DCS_08205.
(R)-Lipoate => Enzyme N6-(lipoyl)lysine. ATP + (R)-Lipoate + Lipoyl-carrier protein E2 <=> Enzyme N6-(lipoyl)lysine + AMP + Diphosphate (R12449, EC 6.3.1.20). Catalysed by lipoate---protein ligase: DCS_08205.

## Modules complete in this genome
Glycine cleavage system (M00621)
Pyruvate oxidation, pyruvate => acetyl-CoA (M00307)
Lipoic acid biosynthesis, eukaryotes, octanoyl-ACP => dihydrolipoyl-H (M00882)
